# Photosynthesis > photophosphorylation > chlororespiration > NADH dehydrogenase-like (NDH) complex > membrane subcomplex M > component NdhE

Organism: Brachypodium distachyon
Source: MapMan bin assignment (PLAZA 5.0)

Genes assigned to this bin (3):
- Bradi2g03106
- Bradi5g06782
- Bradi1g05760

Identifier: 1.1.8.1.1.5
Parent bin: Photosynthesis > photophosphorylation > chlororespiration > NADH dehydrogenase-like (NDH) complex > membrane subcomplex M
